Organism: Secale cereale
Source: MapMan bin assignment (PLAZA 5.0)

Genes assigned to this bin (2):
- GWHGASIY005748
- GWHGASIY031451

MapMan bin: RNA processing > pre-mRNA splicing > U1/U2/U4/U5-associated Sm accessory ribonucleoprotein complex > component Sm-F
Identifier: 16.2.2.6
Parent bin: RNA processing > pre-mRNA splicing > U1/U2/U4/U5-associated Sm accessory ribonucleoprotein complex
